Fatty acid degradation in Eremothecium sinecaudum
Subsystem of ecModel_batch_improved (Yeast-Species-GEMs, ec_Eremothecium_sinecaudum_GEM), a genome-scale metabolic model of Eremothecium sinecaudum. It holds 132 reactions and 12 genes.

- 3-oxooctadecanoyl-CoA + CoA => acetyl-CoA + palmitoyl-CoA in the peroxisome. acetyl-CoA C-acyltransferase (palmitoyl-CoA) (EC 2.3.1.16), encoded by A0A0X8HWX1_9SACH.
- oxygen + palmitoyl-CoA => hexadec-2-enoyl-CoA + hydrogen peroxide in the peroxisome. acyl-CoA oxidase (hexadecanoyl-CoA) (EC 1.3.3.6), encoded by A0A0X8HW00_9SACH.
- AMP + diphosphate + palmitoyl-CoA => ATP + CoA + palmitate in the peroxisome. fatty-acid--CoA ligase (hexadecanoate) (reversible) (EC 6.2.1.3), encoded by A0A0X8HSS5_9SACH.
- ATP + CoA + palmitate => AMP + diphosphate + palmitoyl-CoA in the peroxisome. fatty-acid--CoA ligase (hexadecanoate) (EC 6.2.1.3), encoded by A0A0X8HSS5_9SACH.
- 3-oxohexacosanoyl-CoA + CoA => acetyl-CoA + tetracosanoyl-CoA in the peroxisome. acetyl-CoA C-acyltransferase (tetracosanoyl-CoA) (EC 2.3.1.16), encoded by A0A0X8HWX1_9SACH.
- oxygen + tetracosanoyl-CoA => hydrogen peroxide + trans-tetracos-2-enoyl-CoA in the peroxisome. acyl-CoA oxidase (tetracosanoyl-CoA) (EC 1.3.3.6), encoded by A0A0X8HW00_9SACH.
- 3-oxopalmitoyl-CoA + CoA => acetyl-CoA + myristoyl-CoA in the peroxisome. acetyl-CoA C-acyltransferase (myristoyl-CoA) (EC 2.3.1.16), encoded by A0A0X8HWX1_9SACH.
- myristoyl-CoA + oxygen => hydrogen peroxide + trans-tetradec-2-enoyl-CoA in the peroxisome. acyl-CoA oxidase (tetradecanoyl-CoA) (EC 1.3.3.6), encoded by A0A0X8HW00_9SACH.
- AMP + diphosphate + myristoyl-CoA => ATP + CoA + myristate in the peroxisome. fatty-acid--CoA ligase (tetradecanoate) (reversible) (EC 6.2.1.3), encoded by A0A0X8HSS5_9SACH.
- ATP + CoA + myristate => AMP + diphosphate + myristoyl-CoA in the peroxisome. fatty-acid--CoA ligase (tetradecanoate) (EC 6.2.1.3), encoded by A0A0X8HSS5_9SACH.
- 3-oxotetradecanoyl-CoA + CoA => acetyl-CoA + lauroyl-CoA in the peroxisome. acetyl-CoA C-acyltransferase (lauroyl-CoA) (EC 2.3.1.16), encoded by A0A0X8HWX1_9SACH.
- lauroyl-CoA + oxygen => hydrogen peroxide + trans-dodec-2-enoyl-CoA in the peroxisome. acyl-CoA oxidase (dodecanoyl-CoA) (EC 1.3.3.6), encoded by A0A0X8HW00_9SACH.
- AMP + diphosphate + lauroyl-CoA => ATP + CoA + laurate in the peroxisome. fatty-acid--CoA ligase (dodecanoate) (reversible) (EC 6.2.1.3), encoded by A0A0X8HSS5_9SACH.
- ATP + CoA + laurate => AMP + diphosphate + lauroyl-CoA in the peroxisome. fatty-acid--CoA ligase (dodecanoate) (EC 6.2.1.3), encoded by A0A0X8HSS5_9SACH.
- 3-oxodecanoyl-CoA + CoA => acetyl-CoA + octanoyl-CoA in the peroxisome. acetyl-CoA C-acyltransferase (octanoyl-CoA) (EC 2.3.1.16), encoded by A0A0X8HWX1_9SACH.
- octanoyl-CoA + oxygen => hydrogen peroxide + trans-oct-2-enoyl-CoA in the peroxisome. acyl-CoA oxidase (octanoyl-CoA) (EC 1.3.3.6), encoded by A0A0X8HW00_9SACH.
- AMP + diphosphate + octanoyl-CoA => ATP + CoA + octanoate in the peroxisome. fatty-acid--CoA ligase (octanoate) (reversible) (EC 6.2.1.3), encoded by A0A0X8HSS5_9SACH.
- ATP + CoA + octanoate => AMP + diphosphate + octanoyl-CoA in the peroxisome. fatty-acid--CoA ligase (octanoate) (EC 6.2.1.3), encoded by A0A0X8HSS5_9SACH.
- 3-oxolauroyl-CoA + CoA => acetyl-CoA + decanoyl-CoA in the peroxisome. acetyl-CoA C-acyltransferase (decanoyl-CoA) (EC 2.3.1.16), encoded by A0A0X8HWX1_9SACH.
- decanoyl-CoA + oxygen => hydrogen peroxide + trans-dec-2-enoyl-CoA in the peroxisome. acyl-CoA oxidase (decanoyl-CoA) (EC 1.3.3.6), encoded by A0A0X8HW00_9SACH.
- AMP + decanoyl-CoA + diphosphate => ATP + CoA + decanoate in the peroxisome. fatty-acid--CoA ligase (decanoate) (reversible) (EC 6.2.1.3), encoded by A0A0X8HSS5_9SACH.
- ATP + CoA + decanoate => AMP + decanoyl-CoA + diphosphate in the peroxisome. fatty-acid--CoA ligase (decanoate) (EC 6.2.1.3), encoded by A0A0X8HSS5_9SACH.
- hexacosanoyl-CoA + oxygen => hydrogen peroxide + trans-hexacos-2-enoyl-CoA in the peroxisome. acyl-CoA oxidase (hexacosanoyl-CoA) (EC 1.3.3.6), encoded by A0A0X8HW00_9SACH.
- acetaldehyde + H+ + NADH => ethanol + NAD in the mitochondrion. mitochondrial alcohol dehydrogenase (EC 1.1.1.1), encoded by A0A120K106_9SACH or AW171_hschr84922.
- 2-methylbutanal + H+ + NADH => 2-methylbutanol + NAD in the mitochondrion. aldehyde dehydrogenase (2-methylbutanol, NAD) (EC 1.1.1.1), encoded by A0A120K106_9SACH or AW171_hschr84922.
- H+ + NADH + phenylacetaldehyde => 2-phenylethanol + NAD in the mitochondrion. aldehyde dehydrogenase (2-phenylethanol, NAD) (EC 1.1.1.1), encoded by A0A120K106_9SACH or AW171_hschr84922.
- acetaldehyde + H2O + NAD => acetate + 2 H+ + NADH in the mitochondrion. aldehyde dehydrogenase (acetylaldehyde, NAD) (EC 1.2.1.5), encoded by A0A0X8HR92_9SACH.
- acetaldehyde + H2O + NADP(+) => acetate + 2 H+ + NADPH in the mitochondrion. aldehyde dehydrogenase (acetylaldehyde, NADP) (EC 1.2.1.5), encoded by A0A0X8HR92_9SACH.
- H2O + indol-3-ylacetaldehyde + NAD => 2 H+ + indole-3-acetate + NADH in the mitochondrion. aldehyde dehydrogenase (indole-3-acetaldehyde, NAD) (EC 1.2.1.5), encoded by A0A0X8HR92_9SACH.
- H2O + indol-3-ylacetaldehyde + NADP(+) => 2 H+ + indole-3-acetate + NADPH in the mitochondrion. aldehyde dehydrogenase (indole-3-acetaldehyde, NADP) (EC 1.2.1.5), encoded by A0A0X8HR92_9SACH.
- 3-methylbutanal + H+ + NADH => isoamylol + NAD in the mitochondrion. aldehyde dehydrogenase (isoamyl alcohol, NAD) (EC 1.1.1.1), encoded by A0A120K106_9SACH or AW171_hschr84922.
- H+ + isobutyraldehyde + NADH => isobutanol + NAD in the mitochondrion. aldehyde dehydrogenase (isobutyl alcohol, NAD) (EC 1.1.1.1), encoded by A0A120K106_9SACH or AW171_hschr84922.
- H+ + indol-3-ylacetaldehyde + NADH => NAD + tryptophol in the mitochondrion. aldehyde dehydrogenase (tryptophol, NAD) (EC 1.1.1.1), encoded by A0A120K106_9SACH or AW171_hschr84922.
- 4-aminobutanal + H2O + NAD => gamma-aminobutyrate + 2 H+ + NADH in the mitochondrion. Aminobutyraldehyde dehydrogenase (EC 1.2.1.5), encoded by A0A0X8HR92_9SACH.
- H+ + 2 N-formyl-L-tyrosine + NADPH => N,N'-diformyldityrosine + NADP(+) in the cytoplasm. N-formyltyrosine oxidase (EC 1.14.14.-), encoded by A0A109UZL0_9SACH and A0A0X8HUG1_9SACH.
- acetaldehyde + H2O + NADP(+) => acetate + 2 H+ + NADPH in the cytoplasm. aldehyde dehydrogenase (acetaldehyde, NADP) (EC 1.2.1.4), encoded by A0A0X8HR92_9SACH.
- H2O + indol-3-ylacetaldehyde + NADP(+) => 2 H+ + indole-3-acetate + NADPH in the cytoplasm. aldehyde dehydrogenase (indole-3-acetaldehyde, NADP) (EC 1.2.1.4), encoded by A0A0X8HR92_9SACH.
- cerotic acid + phytosphingosine => ceramide-2 (C26) in the endoplasmic reticulum. phytoceramidase (EC 1.14.14.-), encoded by A0A109UZL0_9SACH.
- CoA + acetoacetyl-CoA => 2 acetyl-CoA in the peroxisome. acetyl-CoA C-acyltransferase (acetyl-CoA) (EC 2.3.1.16), encoded by A0A0X8HWX1_9SACH.
- CoA + 3-oxohexanoyl-CoA => acetyl-CoA + butanoyl-CoA in the peroxisome. acetyl-CoA C-acyltransferase (butanoyl-CoA) (EC 2.3.1.16), encoded by A0A0X8HWX1_9SACH.
- oxygen + butanoyl-CoA => hydrogen peroxide + but-2-enoyl-CoA in the peroxisome. acyl-CoA oxidase (butanoyl-CoA) (EC 1.3.3.6), encoded by A0A0X8HW00_9SACH.
- CoA + 3-oxooctanoyl-CoA => acetyl-CoA + hexanoyl-CoA in the peroxisome. acetyl-CoA C-acyltransferase (hexanoyl-CoA) (EC 2.3.1.16), encoded by A0A0X8HWX1_9SACH.
- oxygen + hexanoyl-CoA => hydrogen peroxide + trans-hex-2-enoyl-CoA in the peroxisome. acyl-CoA oxidase (hexanoyl-CoA) (EC 1.3.3.6), encoded by A0A0X8HW00_9SACH.
- CoA + 3-oxoicosanoyl-CoA => acetyl-CoA + stearoyl-CoA in the peroxisome. acetyl-CoA C-acyltransferase (stearoyl-CoA) (EC 2.3.1.16), encoded by A0A0X8HWX1_9SACH.
- oxygen + stearoyl-CoA => hydrogen peroxide + trans-octadec-2-enoyl-CoA in the peroxisome. acyl-CoA oxidase (octadecanoyl-CoA) (EC 1.3.3.6), encoded by A0A0X8HW00_9SACH.
- AMP + diphosphate + stearoyl-CoA => ATP + CoA + stearate in the peroxisome. fatty-acid--CoA ligase (octadecanoate), peroxisome (reversible) (EC 6.2.1.3), encoded by A0A0X8HSS5_9SACH.
- ATP + CoA + stearate => AMP + diphosphate + stearoyl-CoA in the peroxisome. fatty-acid--CoA ligase (octadecanoate), peroxisome (EC 6.2.1.3), encoded by A0A0X8HSS5_9SACH.
- CoA + 3-oxodocosanoyl-CoA => acetyl-CoA + icosanoyl-CoA in the peroxisome. acetyl-CoA C-acyltransferase (icosanoyl-CoA) (EC 2.3.1.16), encoded by A0A0X8HWX1_9SACH.
- oxygen + icosanoyl-CoA => hydrogen peroxide + trans-icos-2-enoyl-CoA in the peroxisome. acyl-CoA oxidase (icosanoyl-CoA) (EC 1.3.3.6), encoded by A0A0X8HW00_9SACH.
- CoA + 3-oxotetracosanoyl-CoA => acetyl-CoA + docosanoyl-CoA in the peroxisome. acetyl-CoA C-acyltransferase (docosanoyl-CoA) (EC 2.3.1.16), encoded by A0A0X8HWX1_9SACH.
- oxygen + docosanoyl-CoA => hydrogen peroxide + trans-docos-2-enoyl-CoA in the peroxisome. acyl-CoA oxidase (docosanoyl-CoA) (EC 1.3.3.6), encoded by A0A0X8HW00_9SACH.
- CoA + 3-oxo-cis-hexadec-9-enoyl-CoA => acetyl-CoA + cis-tetradec-7-enoyl-CoA in the peroxisome. acetyl-CoA C-acyltransferase (cis-tetradec-7-enoyl-CoA) (EC 2.3.1.16), encoded by A0A0X8HWX1_9SACH.
- oxygen + cis-tetradec-7-enoyl-CoA => hydrogen peroxide + trans-2,cis-7-tetradecadienoyl-CoA in the peroxisome. acyl-CoA oxidase (cis-tetradec-7-enoyl-CoA) (EC 1.3.3.6), encoded by A0A0X8HW00_9SACH.
- CoA + 3-oxo-cis-tetradec-7-enoyl-CoA => acetyl-CoA + cis-dodec-5-enoyl-CoA in the peroxisome. acetyl-CoA C-acyltransferase (cis-dodec-5-enoyl-CoA) (EC 2.3.1.16), encoded by A0A0X8HWX1_9SACH.
- oxygen + cis-dodec-5-enoyl-CoA => hydrogen peroxide + trans-2,cis-5-dodecadienoyl-CoA in the peroxisome. acyl-CoA oxidase (cis-dodec-5-enoyl-CoA) (EC 1.3.3.6), encoded by A0A0X8HW00_9SACH.
- trans-2,cis-5-dodecadienoyl-CoA => trans-3,cis-5-dodecadienoyl-CoA in the peroxisome. delta3,delta2-enoyl-CoA isomerase (trans-2,cis-5-dodecadienoyl-CoA) (EC 5.3.3.8), encoded by A0A0X8HWN3_9SACH.
- CoA + 3-oxo-cis-dodec-5-enoyl-CoA => acetyl-CoA + cis-dec-3-enoyl-CoA in the peroxisome. acetyl-CoA C-acyltransferase (cis-dec-3-enoyl-CoA) (EC 2.3.1.16), encoded by A0A0X8HWX1_9SACH.
- cis-dec-3-enoyl-CoA => trans-dec-2-enoyl-CoA in the peroxisome. delta3,delta2-enoyl-CoA isomerase (cis-dec-3-enoyl-CoA) (EC 5.3.3.8), encoded by A0A0X8HWN3_9SACH.
- CoA + 3-oxo-cis-octadec-9-enoyl-CoA => acetyl-CoA + cis-hexadec-7-enoyl-CoA in the peroxisome. acetyl-CoA C-acyltransferase (cis-hexadec-7-enoyl-CoA) (EC 2.3.1.16), encoded by A0A0X8HWX1_9SACH.
- oxygen + cis-hexadec-7-enoyl-CoA => hydrogen peroxide + trans-2,cis-7-hexadecadienoyl-CoA in the peroxisome. acyl-CoA oxidase (cis-hexadec-7-enoyl-CoA) (EC 1.3.3.6), encoded by A0A0X8HW00_9SACH.
- CoA + 3-oxo-cis-hexadec-7-enoyl-CoA => acetyl-CoA + cis-tetradec-5-enoyl-CoA in the peroxisome. acetyl-CoA C-acyltransferase (cis-tetradec-5-enoyl-CoA) (EC 2.3.1.16), encoded by A0A0X8HWX1_9SACH.
- oxygen + cis-tetradec-5-enoyl-CoA => hydrogen peroxide + trans-2,cis-5-tetradecadienoyl-CoA in the peroxisome. acyl-CoA oxidase (cis-tetradec-5-enoyl-CoA) (EC 1.3.3.6), encoded by A0A0X8HW00_9SACH.
- trans-2,cis-5-tetradecadienoyl-CoA => trans-3,cis-5-tetradecadienoyl-CoA in the peroxisome. delta3,delta2-enoyl-CoA isomerase (trans-2,cis-5-tetradecadienoyl-CoA) (EC 5.3.3.8), encoded by A0A0X8HWN3_9SACH.
- CoA + 3-oxo-cis-tetradec-5-enoyl-CoA => acetyl-CoA + cis-dodec-3-enoyl-CoA in the peroxisome. acetyl-CoA C-acyltransferase (cis-dodec-3-enoyl-CoA) (EC 2.3.1.16), encoded by A0A0X8HWX1_9SACH.
- cis-dodec-3-enoyl-CoA => trans-dodec-2-enoyl-CoA in the peroxisome. delta3,delta2-enoyl-CoA isomerase (cis-dodec-3-enoyl-CoA) (EC 5.3.3.8), encoded by A0A0X8HWN3_9SACH.
- trans-dodec-3-enoyl-CoA => trans-dodec-2-enoyl-CoA in the peroxisome. delta3,delta2-enoyl-CoA isomerase (trans-dodec-3-enoyl-CoA) (EC 5.3.3.8), encoded by A0A0X8HWN3_9SACH.
- trans-tetradec-3-enoyl-CoA => trans-tetradec-2-enoyl-CoA in the peroxisome. delta3,delta2-enoyl-CoA isomerase (trans-tetradec-3-enoyl-CoA) (EC 5.3.3.8), encoded by A0A0X8HWN3_9SACH.
- 2-methylbutanal + H+ + NADH => pmet_r_0166 in the cytoplasm. aldehyde dehydrogenase (2-methylbutanol, NAD) (arm), encoded by A0A120K106_9SACH or AW171_hschr84922 or A0A0X8HV18_9SACH.
- pmet_r_0166 + 8.0515e-06 prot_A0A120K106 => 2-methylbutanol + NAD in the cytoplasm. aldehyde dehydrogenase (2-methylbutanol, NAD) (No1), encoded by A0A120K106_9SACH.
- pmet_r_0166 + 8.0515e-06 prot_A0A109V139 => 2-methylbutanol + NAD in the cytoplasm. aldehyde dehydrogenase (2-methylbutanol, NAD) (No2), encoded by AW171_hschr84922.
- pmet_r_0166 + 8.0515e-06 prot_A0A0X8HV18 => 2-methylbutanol + NAD in the cytoplasm. aldehyde dehydrogenase (2-methylbutanol, NAD) (No3), encoded by A0A0X8HV18_9SACH.
- H+ + NADH + phenylacetaldehyde => pmet_r_0169 in the cytoplasm. aldehyde dehydrogenase (2-phenylethanol, NAD) (arm), encoded by A0A120K106_9SACH or AW171_hschr84922 or A0A0X8HV18_9SACH.
- 8.0515e-06 prot_A0A120K106 + pmet_r_0169 => 2-phenylethanol + NAD in the cytoplasm. aldehyde dehydrogenase (2-phenylethanol, NAD) (No1), encoded by A0A120K106_9SACH.
- 8.0515e-06 prot_A0A109V139 + pmet_r_0169 => 2-phenylethanol + NAD in the cytoplasm. aldehyde dehydrogenase (2-phenylethanol, NAD) (No2), encoded by AW171_hschr84922.
- 8.0515e-06 prot_A0A0X8HV18 + pmet_r_0169 => 2-phenylethanol + NAD in the cytoplasm. aldehyde dehydrogenase (2-phenylethanol, NAD) (No3), encoded by A0A0X8HV18_9SACH.
- 3-methylbutanal + H+ + NADH => pmet_r_0179 in the cytoplasm. aldehyde dehydrogenase (isoamyl alcohol, NAD) (arm), encoded by A0A120K106_9SACH or AW171_hschr84922 or A0A0X8HV18_9SACH.
- 8.0515e-06 prot_A0A120K106 + pmet_r_0179 => isoamylol + NAD in the cytoplasm. aldehyde dehydrogenase (isoamyl alcohol, NAD) (No1), encoded by A0A120K106_9SACH.
- 8.0515e-06 prot_A0A109V139 + pmet_r_0179 => isoamylol + NAD in the cytoplasm. aldehyde dehydrogenase (isoamyl alcohol, NAD) (No2), encoded by AW171_hschr84922.
- 8.0515e-06 prot_A0A0X8HV18 + pmet_r_0179 => isoamylol + NAD in the cytoplasm. aldehyde dehydrogenase (isoamyl alcohol, NAD) (No3), encoded by A0A0X8HV18_9SACH.
- H+ + isobutyraldehyde + NADH => pmet_r_0182 in the cytoplasm. aldehyde dehydrogenase (isobutyl alcohol, NAD) (arm), encoded by A0A120K106_9SACH or AW171_hschr84922 or A0A0X8HV18_9SACH.
- 8.0515e-06 prot_A0A120K106 + pmet_r_0182 => isobutanol + NAD in the cytoplasm. aldehyde dehydrogenase (isobutyl alcohol, NAD) (No1), encoded by A0A120K106_9SACH.
- 8.0515e-06 prot_A0A109V139 + pmet_r_0182 => isobutanol + NAD in the cytoplasm. aldehyde dehydrogenase (isobutyl alcohol, NAD) (No2), encoded by AW171_hschr84922.
- 8.0515e-06 prot_A0A0X8HV18 + pmet_r_0182 => isobutanol + NAD in the cytoplasm. aldehyde dehydrogenase (isobutyl alcohol, NAD) (No3), encoded by A0A0X8HV18_9SACH.
- H+ + indol-3-ylacetaldehyde + NADH => pmet_r_0186 in the cytoplasm. aldehyde dehydrogenase (tryptophol, NAD) (arm), encoded by A0A120K106_9SACH or AW171_hschr84922 or A0A0X8HV18_9SACH.
- 8.0515e-06 prot_A0A120K106 + pmet_r_0186 => NAD + tryptophol in the cytoplasm. aldehyde dehydrogenase (tryptophol, NAD) (No1), encoded by A0A120K106_9SACH.
- 8.0515e-06 prot_A0A109V139 + pmet_r_0186 => NAD + tryptophol in the cytoplasm. aldehyde dehydrogenase (tryptophol, NAD) (No2), encoded by AW171_hschr84922.
- 8.0515e-06 prot_A0A0X8HV18 + pmet_r_0186 => NAD + tryptophol in the cytoplasm. aldehyde dehydrogenase (tryptophol, NAD) (No3), encoded by A0A0X8HV18_9SACH.
- formaldehyde + glutathione + NAD + 3.1458e-06 prot_A0A0X8HV18 => H+ + NADH + S-formylglutathione in the cytoplasm. formaldehyde dehydrogenase (No1), encoded by A0A0X8HV18_9SACH.
- 2 acetyl-CoA => acetoacetyl-CoA + CoA in the cytoplasm. acetyl-CoA C-acetyltransferase (EC 2.3.1.9), encoded by A0A0X8HRE7_9SACH.
- acetoacetyl-CoA + CoA => 2 acetyl-CoA in the cytoplasm. acetyl-CoA C-acetyltransferase (reversible) (EC 2.3.1.9), encoded by A0A0X8HRE7_9SACH.
- 2 acetyl-CoA => acetoacetyl-CoA + CoA in the mitochondrion. acetyl-CoA C-acetyltransferase (EC 2.3.1.9), encoded by A0A0X8HRE7_9SACH.
- acetoacetyl-CoA + CoA => 2 acetyl-CoA in the mitochondrion. acetyl-CoA C-acetyltransferase (reversible) (EC 2.3.1.9), encoded by A0A0X8HRE7_9SACH.
- ethanol + NAD => acetaldehyde + H+ + NADH in the cytoplasm. alcohol dehydrogenase (ethanol to acetaldehyde) (EC 1.1.1.1), encoded by A0A120K106_9SACH or AW171_hschr84922.
- acetaldehyde + H+ + NADH => ethanol + NAD in the cytoplasm. alcohol dehydrogenase, (acetaldehyde to ethanol) (EC 1.1.1.1), encoded by A0A120K106_9SACH or AW171_hschr84922.
- CoA + ATP + laurate => lauroyl-CoA + AMP + diphosphate in the endoplasmic reticulum membrane. fatty-acid--CoA ligase (dodecanoate), ER membrane (EC 6.2.1.3), encoded by AW171_hschr2408.
- lauroyl-CoA + AMP + diphosphate => CoA + ATP + laurate in the endoplasmic reticulum membrane. fatty-acid--CoA ligase (dodecanoate), ER membrane (reversible) (EC 6.2.1.3), encoded by AW171_hschr2408.
- CoA + ATP + myristate => myristoyl-CoA + AMP + diphosphate in the endoplasmic reticulum membrane. fatty-acid--CoA ligase (tetradecanoate), ER membrane (EC 6.2.1.3), encoded by AW171_hschr2408.
- myristoyl-CoA + AMP + diphosphate => CoA + ATP + myristate in the endoplasmic reticulum membrane. fatty-acid--CoA ligase (tetradecanoate), ER membrane (reversible) (EC 6.2.1.3), encoded by AW171_hschr2408.
- CoA + ATP + palmitate => palmitoyl-CoA + AMP + diphosphate in the endoplasmic reticulum membrane. fatty-acid--CoA ligase (hexadecanoate), ER membrane (EC 6.2.1.3), encoded by AW171_hschr2408.
- palmitoyl-CoA + AMP + diphosphate => CoA + ATP + palmitate in the endoplasmic reticulum membrane. fatty-acid--CoA ligase (hexadecanoate), ER membrane (reversible) (EC 6.2.1.3), encoded by AW171_hschr2408.
- CoA + ATP + palmitoleate => palmitoleoyl-CoA(4-) + AMP + diphosphate in the endoplasmic reticulum membrane. fatty-acid--CoA ligase (hexadecenoate), ER membrane (EC 6.2.1.3), encoded by AW171_hschr2408.
- palmitoleoyl-CoA(4-) + AMP + diphosphate => CoA + ATP + palmitoleate in the endoplasmic reticulum membrane. fatty-acid--CoA ligase (hexadecenoate), ER membrane (reversible) (EC 6.2.1.3), encoded by AW171_hschr2408.
- CoA + ATP + stearate => stearoyl-CoA + AMP + diphosphate in the endoplasmic reticulum membrane. fatty-acid--CoA ligase (octadecanoate), ER membrane (EC 6.2.1.3), encoded by AW171_hschr2408.
- stearoyl-CoA + AMP + diphosphate => CoA + ATP + stearate in the endoplasmic reticulum membrane. fatty-acid--CoA ligase (octadecanoate), ER membrane (reversible) (EC 6.2.1.3), encoded by AW171_hschr2408.
- CoA + ATP + oleate => oleoyl-CoA + AMP + diphosphate in the endoplasmic reticulum membrane. fatty-acid--CoA ligase (octadecenoate), ER membrane (EC 6.2.1.3), encoded by AW171_hschr2408.
- oleoyl-CoA + AMP + diphosphate => CoA + ATP + oleate in the endoplasmic reticulum membrane. fatty-acid--CoA ligase (octadecenoate), ER membrane (reversible) (EC 6.2.1.3), encoded by AW171_hschr2408.
- CoA + ATP + laurate => diphosphate + AMP + lauroyl-CoA in the lipid particle. fatty-acid--CoA ligase (dodecanoate), lipid particle (EC 6.2.1.3), encoded by AW171_hschr2408.
- diphosphate + AMP + lauroyl-CoA => CoA + ATP + laurate in the lipid particle. fatty-acid--CoA ligase (dodecanoate), lipid particle (reversible) (EC 6.2.1.3), encoded by AW171_hschr2408.
- CoA + ATP + myristate => diphosphate + AMP + myristoyl-CoA in the lipid particle. fatty-acid--CoA ligase (tetradecanoate), lipid particle (EC 6.2.1.3), encoded by AW171_hschr2408.
- diphosphate + AMP + myristoyl-CoA => CoA + ATP + myristate in the lipid particle. fatty-acid--CoA ligase (tetradecanoate), lipid particle (reversible) (EC 6.2.1.3), encoded by AW171_hschr2408.
- CoA + ATP + palmitate => diphosphate + AMP + palmitoyl-CoA in the lipid particle. fatty-acid--CoA ligase (hexadecanoate), lipid particle (EC 6.2.1.3), encoded by AW171_hschr2408.
- diphosphate + AMP + palmitoyl-CoA => CoA + ATP + palmitate in the lipid particle. fatty-acid--CoA ligase (hexadecanoate), lipid particle (reversible) (EC 6.2.1.3), encoded by AW171_hschr2408.
- CoA + ATP + palmitoleate => diphosphate + AMP + palmitoleoyl-CoA(4-) in the lipid particle. fatty-acid--CoA ligase (hexadecenoate), lipid particle (EC 6.2.1.3), encoded by AW171_hschr2408.
- diphosphate + AMP + palmitoleoyl-CoA(4-) => CoA + ATP + palmitoleate in the lipid particle. fatty-acid--CoA ligase (hexadecenoate), lipid particle (reversible) (EC 6.2.1.3), encoded by AW171_hschr2408.
- CoA + ATP + stearate => diphosphate + AMP + stearoyl-CoA in the lipid particle. fatty-acid--CoA ligase (octadecanoate), lipid particle (EC 6.2.1.3), encoded by AW171_hschr2408.
- diphosphate + AMP + stearoyl-CoA => CoA + ATP + stearate in the lipid particle. fatty-acid--CoA ligase (octadecanoate), lipid particle (reversible) (EC 6.2.1.3), encoded by AW171_hschr2408.
- CoA + ATP + oleate => diphosphate + AMP + oleoyl-CoA in the lipid particle. fatty-acid--CoA ligase (octadecenoate), lipid particle (EC 6.2.1.3), encoded by AW171_hschr2408.
- diphosphate + AMP + oleoyl-CoA => CoA + ATP + oleate in the lipid particle. fatty-acid--CoA ligase (octadecenoate), lipid particle (reversible) (EC 6.2.1.3), encoded by AW171_hschr2408.
- ATP + CoA + palmitoleate => AMP + diphosphate + palmitoleoyl-CoA(4-) in the peroxisome. fatty-acid--CoA ligase (hexadecenoate), peroxisome (EC 6.2.1.3), encoded by A0A0X8HSS5_9SACH.
- oxygen + palmitoleoyl-CoA(4-) => hydrogen peroxide + trans-2,cis-9-hexadecadienoyl-CoA in the peroxisome. acyl-CoA oxidase (palmitoleoyl-CoA) (EC 1.3.3.6), encoded by A0A0X8HW00_9SACH.
- AMP + diphosphate + palmitoleoyl-CoA(4-) => ATP + CoA + palmitoleate in the peroxisome. fatty-acid--CoA ligase (hexadecenoate), peroxisome (reversible) (EC 6.2.1.3), encoded by A0A0X8HSS5_9SACH.
- ATP + CoA + oleate => AMP + diphosphate + oleoyl-CoA in the peroxisome. fatty-acid--CoA ligase (octadecenoate), peroxisome (EC 6.2.1.3), encoded by A0A0X8HSS5_9SACH.
- oleoyl-CoA + oxygen => hydrogen peroxide + trans-2,cis-9-octadecadienoyl-CoA in the peroxisome. acyl-CoA oxidase (oleoyl-CoA) (EC 1.3.3.6), encoded by A0A0X8HW00_9SACH.
- AMP + diphosphate + oleoyl-CoA => ATP + CoA + oleate in the peroxisome. fatty-acid--CoA ligase (octadecenoate), peroxisome (reversible) (EC 6.2.1.3), encoded by A0A0X8HSS5_9SACH.
- ATP + CoA + arachidate => AMP + diphosphate + icosanoyl-CoA in the cell envelope. fatty-acid--CoA ligase (arachidate), cell envelope (EC 6.2.1.3), encoded by AW171_hschr2408.
- AMP + diphosphate + icosanoyl-CoA => ATP + CoA + arachidate in the cell envelope. fatty-acid--CoA ligase (arachidate), cell envelope (reversible) (EC 6.2.1.3), encoded by AW171_hschr2408.
- ATP + CoA + behenate => AMP + diphosphate + docosanoyl-CoA in the cell envelope. fatty-acid--CoA ligase (behenate), cell envelope (EC 6.2.1.3), encoded by AW171_hschr2408.
- AMP + diphosphate + docosanoyl-CoA => ATP + CoA + behenate in the cell envelope. fatty-acid--CoA ligase (behenate), cell envelope (reversible) (EC 6.2.1.3), encoded by AW171_hschr2408.
- ATP + CoA + lignoceric acid => AMP + diphosphate + tetracosanoyl-CoA in the cell envelope. fatty-acid--CoA ligase (lignoceric acid), cell envelope (EC 6.2.1.3), encoded by AW171_hschr2408.
- AMP + diphosphate + tetracosanoyl-CoA => ATP + CoA + lignoceric acid in the cell envelope. fatty-acid--CoA ligase (lignoceric acid), cell envelope (reversible) (EC 6.2.1.3), encoded by AW171_hschr2408.
- ATP + CoA + cerotic acid => AMP + diphosphate + hexacosanoyl-CoA in the cell envelope. fatty-acid--CoA ligase (cerotic acid), cell envelope (EC 6.2.1.3), encoded by AW171_hschr2408.
- AMP + diphosphate + hexacosanoyl-CoA => ATP + CoA + cerotic acid in the cell envelope. fatty-acid--CoA ligase (cerotic acid), cell envelope (reversible) (EC 6.2.1.3), encoded by AW171_hschr2408.